# Dioxin degradation - Pandoraea commovens
KEGG pathway pcom00621
Organism: Pandoraea commovens (Prokaryotes > Bacteria > Betaproteobacteria > Pandoraea)
Genes are placed on KEGG's reference pathway by orthology. The organism may not use every step.
Class: Metabolism > Xenobiotics biodegradation and metabolism

Dioxins and dioxin-like compounds, including PCDDs, PCDFs and PCBs, are persistent organic pollutants (POPs) that are resistant to environmental degradation. However, POPs can be degraded by certain microorganisms with acquisition of a novel set of enzymes, such as biphenyl degradation by Paraburkholderia xenovorans LB400 involving four novel enzymes encoded in operon-like structures. DDT, another POP, and carbazol are also known to be degraded in similar pathways.

Reactions:
2-Hydroxy-2,4-pentadienoate => 4-Hydroxy-2-oxopentanoate. 2-Hydroxy-2,4-pentadienoate + H2O <=> 4-Hydroxy-2-oxopentanoate (R02601, EC 4.2.1.80). Catalysed by 2-keto-4-pentenoate hydratase: NTU39_06710, NTU39_08925.
4-Hydroxy-2-oxopentanoate => Pyruvate + Acetaldehyde. Acetaldehyde + Pyruvate <=> 4-Hydroxy-2-oxopentanoate (R00750, EC 4.1.3.39). Catalysed by 4-hydroxy 2-oxovalerate aldolase: dmpG (NTU39_08505).
Acetaldehyde => Acetyl-CoA. Acetaldehyde + CoA + NAD+ <=> Acetyl-CoA + NADH + H+ (R00228, EC 1.2.1.10). Catalysed by acetaldehyde dehydrogenase: NTU39_08500.
2-Hydroxymuconate <=> gamma-Oxalocrotonate (R03966, EC 5.3.2.6). Catalysed by 4-oxalocrotonate tautomerase: NTU39_06705, NTU39_14300, NTU39_17665, NTU39_20795.
gamma-Oxalocrotonate => 2-Hydroxy-2,4-pentadienoate. gamma-Oxalocrotonate <=> 2-Hydroxy-2,4-pentadienoate + CO2 (R02602, EC 4.1.1.77). Catalysed by 2-oxo-3-hexenedioate decarboxylase: NTU39_06715.
